A KEGG organism pathway
Organism: Clostridium isatidis (Prokaryotes > Bacteria > Clostridia > Clostridium)
Projected from a reference pathway through KEGG orthologs, so not all of it need apply to this organism.

## Reaction sequence 1
(1) D-Glucose 1-phosphate => dTDP-glucose. dTTP + D-Glucose 1-phosphate <=> Diphosphate + dTDP-glucose (R02328, EC 2.7.7.24). Catalysed by glucose-1-phosphate thymidylyltransferase: BEN51_02815.
(2) dTDP-glucose => dTDP-4-oxo-6-deoxy-D-glucose. dTDP-glucose <=> dTDP-4-oxo-6-deoxy-D-glucose + H2O (R06513, EC 4.2.1.46). Catalysed by dTDP-glucose 4,6-dehydratase: BEN51_02905.
(3) dTDP-4-oxo-6-deoxy-D-glucose <=> dTDP-4-dehydro-beta-L-rhamnose (R06514, EC 5.1.3.13). Catalysed by dTDP-4-dehydrorhamnose 3,5-epimerase: BEN51_02890, BEN51_12540.
(4) dTDP-4-dehydro-beta-L-rhamnose => dTDP-L-rhamnose. dTDP-L-rhamnose + NADP+ <=> dTDP-4-dehydro-beta-L-rhamnose + NADPH + H+ (R02777, EC 1.1.1.133). Catalysed by dTDP-4-dehydrorhamnose reductase: BEN51_02900, BEN51_06345.

## Further reactions
* D-Glucose 1-phosphate <=> D-Glucose 6-phosphate (R08639, EC 5.4.2.2). Catalysed by phosphoglucomutase: BEN51_03840.
* D-Glucose => D-Glucose 6-phosphate. ATP + D-Glucose <=> ADP + D-Glucose 6-phosphate (R00299, EC 2.7.1.2). Catalysed by glucokinase: BEN51_00140.

Name of this pathway: Streptomycin biosynthesis - Clostridium isatidis
KEGG pathway cia00521
Class: Metabolism > Biosynthesis of other secondary metabolites

Streptomycin is an aminocyclitol-aminoglycoside antibiotic produced by Streptomyces griseus. Streptomycin consists of aminocyclitol (streptidine), 6-deoxyhexose (streptose), and N-methyl-L-glucosamine moieties, which are formed by independent biosynthetic pathways. All of the moieties are derived from D-glucose. The streptidine moiety is synthesized via myo-inositol, which is then oxidized at C-1 and transaminated to give scyllo-inosamine. After phosphorylation, the compound is transamidinated by arginine. The same procedure is repeated at the C-3 position. The streptose moiety is made from D-glucose via a dTDP-glucose pathway. The exact biosynthetic route for the N-methyl-L-glucosamine moiety is unknown, though the biosynthetic gene cluster have been proposed.

## Modules complete in this genome
* dTDP-L-Rha biosynthesis, Glc-1P => dTDP-L-Rha (M00793)
